RNA biosynthesis > transcriptional regulation > AHL transcription factor superfamily > clade-A transcription factor (AHL)
Cenchrus purpureus, MapMan bin assignment (PLAZA 5.0)

Identifier: 15.5.8.1
Parent bin: RNA biosynthesis > transcriptional regulation > AHL transcription factor superfamily

Genes assigned to this bin (22):
- GWHGAORA053727
- GWHGAORA013052
- GWHGAORA047901
- GWHGAORA021652
- GWHGAORA016425
- GWHGAORA023648
- GWHGAORA055422
- GWHGAORA025017
- GWHGAORA037333
- GWHGAORA037342
- GWHGAORA007868
- GWHGAORA053765
- GWHGAORA062846
- GWHGAORA008726
- GWHGAORA014440
- GWHGAORA017473
- GWHGAORA061155
- GWHGAORA046263
- GWHGAORA012382
- GWHGAORA008715
- GWHGAORA027071
- GWHGAORA035914
